# Protein translocation > nucleus > nucleocytoplasmic transport > cargo receptor activities > transport karyopherin (TNPO3)

Organism: Cenchrus purpureus
Source: MapMan bin assignment (PLAZA 5.0)

Genes assigned to this bin (3):
- GWHGAORA018312
- GWHGAORA001707
- GWHGAORA052304

Identifier: 23.5.1.2.15
Parent bin: Protein translocation > nucleus > nucleocytoplasmic transport > cargo receptor activities
